RNA biosynthesis > RNA polymerase I-dependent transcription
Malus domestica, MapMan bin assignment (PLAZA 5.0)

Identifier: 15.2
Parent bin: RNA biosynthesis
Child terms with annotated genes: RNA biosynthesis > RNA polymerase I-dependent transcription > basal transcription factor (TFIa/RRN3) (1); RNA biosynthesis > RNA polymerase I-dependent transcription > transcription initiation factor (BRP1) (1); RNA biosynthesis > RNA polymerase I-dependent transcription > transcription initiation factor (CCG/MEE12) (1); RNA biosynthesis > RNA polymerase I-dependent transcription > CCG-interacting transcriptional regulator (CBP) (2); RNA biosynthesis > RNA polymerase I-dependent transcription > TFIf basal transcription factor heterodimer (4); RNA biosynthesis > RNA polymerase I-dependent transcription > transcription termination factor (TTF1) (1)

RNA biosynthesis > RNA polymerase I-dependent transcription > basal transcription factor (TFIa/RRN3) (1):
- MD02G1108900

RNA biosynthesis > RNA polymerase I-dependent transcription > transcription initiation factor (BRP1) (1):
- MD15G1265100

RNA biosynthesis > RNA polymerase I-dependent transcription > transcription initiation factor (CCG/MEE12) (1):
MD04G1025400

RNA biosynthesis > RNA polymerase I-dependent transcription > CCG-interacting transcriptional regulator (CBP) (2):
MD05G1073200, MD10G1087700

RNA biosynthesis > RNA polymerase I-dependent transcription > TFIf basal transcription factor heterodimer (4):
- MD09G1187900
- MD13G1131700
- MD16G1142000
- MD17G1172300

RNA biosynthesis > RNA polymerase I-dependent transcription > transcription termination factor (TTF1) (1):
MD04G1037700
